L-threonine biosynthesis in Enemella dayhoffiae

Class: Amino-acid biosynthesis. Proteins placed by automatic annotation (unreviewed entries).

Sub-pathway: L-threonine from L-aspartate
Step 1 of 5: aspartate kinase (EC 2.7.2.4). Genes: CGZ93_00050 (A0A255HCL4)
  L-aspartate + ATP = 4-phospho-L-aspartate + ADP [RHEA:23776]
Step 2 of 5: aspartate-semialdehyde dehydrogenase (EC 1.2.1.11). Genes: asd (CGZ93_06955, A0A255H5K5)
  L-aspartate 4-semialdehyde + phosphate + NADP(+) = 4-phospho-L-aspartate + NADPH + H(+) [RHEA:24284]
Step 3 of 5: homoserine dehydrogenase (EC 1.1.1.3). Genes: CGZ93_13270 (A0A255GX66)
  L-homoserine + NAD(+) = L-aspartate 4-semialdehyde + NADH + H(+) [RHEA:15757]
  L-homoserine + NADP(+) = L-aspartate 4-semialdehyde + NADPH + H(+) [RHEA:15761]
Step 4 of 5: homoserine kinase (EC 2.7.1.39). Genes: thrB (CGZ93_13265, A0A255GUG2)
  L-homoserine + ATP = O-phospho-L-homoserine + ADP + H(+) [RHEA:13985]
Step 5 of 5: threonine synthase (EC 4.2.3.1). Genes: CGZ93_02420 (A0A255HE03)
  O-phospho-L-homoserine + H2O = L-threonine + phosphate [RHEA:10840]
